Steroid biosynthesis in Ceuthmochares aereus

Class: Lipid metabolism. Proteins placed by automatic annotation (unreviewed entries).

Other members. Genes: Cyp17a1 (CEUAER_R11312, A0A7L4KEK1)
